# Multi-process regulation > TOR (Target Of Rapamycin) signalling > protein kinase (YAK1)

Organism: Lotus japonicus
Source: MapMan bin assignment (MapMan store resource 543)

Genes assigned to this bin (1):
- lotjagi4g1v0147600

Identifier: 27.10.3
Parent bin: Multi-process regulation > TOR (Target Of Rapamycin) signalling
